Proline biosynthesis in Paenalcaligenes hominis microbial

Genome GCF_002005365.1 (Betaproteobacteria); 4 of 4 orthologous groups present.

- ProB, Glutamate 5-kinase (COG0263; EC 2.7.2.11): PAEH1_RS06785 (WP_077733907.1, 379 aa)
  L-glutamate + ATP = L-glutamyl 5-phosphate + ADP
- ProA, Gamma-glutamyl phosphate reductase (COG0014; EC 1.2.1.41): PAEH1_RS04890 (WP_077733626.1, 426 aa)
  L-glutamate 5-semialdehyde + phosphate + NADP(+) = L-glutamyl 5-phosphate + NADPH + H(+)
- ProC, Pyrroline-5-carboxylate reductase (COG0345; EC 1.5.1.2): PAEH1_RS01925 (WP_077733163.1, 279 aa)
  (1) L-proline + NAD(+) = (S)-1-pyrroline-5-carboxylate + NADH + 2 H(+). (2) L-proline + NADP(+) = (S)-1-pyrroline-5-carboxylate + NADPH + 2 H(+)
- OCDMu, Ornithine cyclodeaminase (COG2423; EC 4.3.1.12): PAEH1_RS08405 (WP_077734154.1, 303 aa), PAEH1_RS09260 (WP_077734281.1, 306 aa), PAEH1_RS12800 (WP_077734858.1, 302 aa), PAEH1_RS12955 (WP_077734882.1, 312 aa)
  L-ornithine = L-proline + NH4(+)
